Pathway: C5-Branched dibasic acid metabolism - Suttonella sp. R2A3
KEGG pathway sutr00660
Organism: Suttonella sp. R2A3 (Prokaryotes > Bacteria > other Gammaproteobacteria > Suttonella)
Projected from a reference pathway through KEGG orthologs, so not all of it need apply to this organism.
Class: Metabolism > Carbohydrate metabolism

[Isoleucine biosynthesis, pyruvate => 2-oxobutanoate (module M00535, partly present)]
Step 1: Pyruvate => (R)-2-Methylmalate. Reaction R07399. No gene is listed for this step.
Step 2: (R)-2-Methylmalate <=> 2-Methylmaleate. (R)-2-Methylmalate <=> 2-Methylmaleate + H2O (R03896, EC 4.2.1.35). Catalysed by 3-isopropylmalate/(R)-2-methylmalate dehydratase large subunit: leuC (L0B52_01220); 3-isopropylmalate/(R)-2-methylmalate dehydratase small subunit: leuD (L0B52_01225).
Step 3: 2-Methylmaleate <=> D-erythro-3-Methylmalate. 2-Methylmaleate + H2O <=> D-erythro-3-Methylmalate (R03898, EC 4.2.1.35). Catalysed by 3-isopropylmalate/(R)-2-methylmalate dehydratase large subunit: leuC; 3-isopropylmalate/(R)-2-methylmalate dehydratase small subunit: leuD.
Step 4: D-erythro-3-Methylmalate <=> 2-Oxobutanoate. 2-Oxobutanoate + CO2 + NADH + H+ <=> D-erythro-3-Methylmalate + NAD+ (R00994, EC 1.1.1.85). Catalysed by 3-isopropylmalate dehydrogenase: leuB (L0B52_01230).

[Further reactions]
  Pyruvate => (S)-2-Acetolactate. (S)-2-Acetolactate + CO2 <=> 2 Pyruvate (R00226, EC 2.2.1.6). Catalysed by acetolactate synthase I/II/III large subunit: ilvB (L0B52_08810); acetolactate synthase I/III small subunit: ilvN (L0B52_08815).
  Itaconate <=> Itaconyl-CoA. ATP + Itaconate + CoA <=> ADP + Orthophosphate + Itaconyl-CoA (R02404, EC 6.2.1.5). Catalysed by succinyl-CoA synthetase alpha subunit: sucD (L0B52_07455); succinyl-CoA synthetase beta subunit: sucC (L0B52_07450).
